Organism: Manihot esculenta
Source: MapMan bin assignment (MapMan store resource 540)

Genes assigned to this bin (2):
- LOC110604153 (xaa-Pro dipeptidase)
- LOC110623059 (intermediate cleaving peptidase 55, mitochondrial)

MapMan bin: Protein modification > targeting peptide maturation > mitochondrion > preprotein processing peptidase (ICP55)
Identifier: 18.11.2.3
Parent bin: Protein modification > targeting peptide maturation > mitochondrion
